RNA biosynthesis > DNA-dependent RNA polymerase complexes > RNA polymerase IV complex > subunit NRPD11
Solanum lycopersicum, MapMan bin assignment (MapMan store resource 539)

Identifier: 15.1.4.8
Parent bin: RNA biosynthesis > DNA-dependent RNA polymerase complexes > RNA polymerase IV complex

Genes assigned to this bin (1):
- LOC101244156 (DNA-directed RNA polymerases II, IV and V subunit 11)
